beta-Alanine metabolism in Anaeromyxobacter sp. Fw109-5
Subsystem of KBase model GCF_000017505.1, a genome-scale metabolic model of Anaeromyxobacter sp. Fw109-5. It holds 5 reactions and 7 genes.
The model file names no subsystems; reactions are grouped by the subsystem or pathway that their identifiers have in BiGG, VMH, KEGG or MetaCyc, so a group may be only a fragment of its pathway.

1. 3-Oxopropanoate:NAD+ oxidoreductase (decarboxylating, CoA-acetylating) (rxn00501_c0), EC 1.2.1.18, 1.2.1.27
   NAD + CoA + 3-Oxopropanoate <-> NADH + CO2 + Acetyl-CoA  (cytosol)
   Genes: ANAE109_RS08485

2. 3-Hydroxypropionyl-CoA hydro-lyase (rxn02181_c0), EC 4.2.1.116, 4.2.1.17
   3-Hydroxypropanoyl-CoA <-> H2O + Acrylyl-CoA  (cytosol)
   Genes: ANAE109_RS21275 and ANAE109_RS10885 and ANAE109_RS21365

3. L-aspartate 1-carboxy-lyase (beta-alanine-forming) (rxn00346_c0), EC 4.1.1.11, 4.1.1.15
   L-Aspartate + H+ -> CO2 + beta-Alanine  (cytosol)
   Genes: ANAE109_RS01920

4. 3-aminopropanal:NAD+ oxidoreductase (rxn00653_c0), EC 1.2.1.-, 1.2.1.19, 1.2.1.3
   NADH + 2 H+ + beta-Alanine <-> H2O + NAD + 3-Aminopropanal  (cytosol)
   Genes: ANAE109_RS06045

5. (R)-Pantoate:beta-alanine ligase (AMP-forming) (rxn01791_c0), EC 6.3.2.1
   ATP + beta-Alanine + Pantoate -> PPi + AMP + 2 H+ + PAN  (cytosol)
   Genes: ANAE109_RS19535